Glycolysis in Sphingobacterium haloxyli

Class: Carbohydrate degradation. Proteins placed by automatic annotation (unreviewed entries).

Sub-pathway: D-glyceraldehyde 3-phosphate and glycerone phosphate from D-glucose
Step 2 of 4: glucose-6-phosphate isomerase (EC 5.3.1.9). Genes: pgi (C5745_02850, A0A2S9J7X5)
  alpha-D-glucose 6-phosphate = beta-D-fructose 6-phosphate [RHEA:11816]
Step 3 of 4: 6-phosphofructokinase (EC 2.7.1.11). Genes: pfkA (C5745_19215, A0A2S9IVL7), pfkA (C5745_13005, A0A2S9J2L9)
  beta-D-fructose 6-phosphate + ATP = beta-D-fructose 1,6-bisphosphate + ADP + H(+) [RHEA:16109]
Step 4 of 4: fructose-bisphosphate aldolase (EC 4.1.2.13). Genes: C5745_19425 (A0A2S9IUD1)
  beta-D-fructose 1,6-bisphosphate = D-glyceraldehyde 3-phosphate + dihydroxyacetone phosphate [RHEA:14729]

Sub-pathway: D-glyceraldehyde 3-phosphate from glycerone phosphate
Step 1 of 1: triose-phosphate isomerase (EC 5.3.1.1). Genes: tpiA (C5745_06370, A0A2S9J5Q9)
  D-glyceraldehyde 3-phosphate = dihydroxyacetone phosphate [RHEA:18585]

Sub-pathway: pyruvate from D-glyceraldehyde 3-phosphate
Step 2 of 5: phosphoglycerate kinase (EC 2.7.2.3). Genes: pgk (C5745_14590, A0A2S9J1C4)
  (2R)-3-phosphoglycerate + ATP = (2R)-3-phospho-glyceroyl phosphate + ADP [RHEA:14801]
Step 3 of 5: phosphoglycerate mutase (2,3-diphosphoglycerate-dependent) (EC 5.4.2.11); phosphoglycerate mutase (2,3-diphosphoglycerate-independent) (EC 5.4.2.12). Genes: gpmI (C5745_05170, A0A2S9J747)
  (2R)-2-phosphoglycerate = (2R)-3-phosphoglycerate [RHEA:15901]
Step 4 of 5: phosphopyruvate hydratase (EC 4.2.1.11). Genes: eno (C5745_03875, A0A2S9J6D9)
  (2R)-2-phosphoglycerate = phosphoenolpyruvate + H2O [RHEA:10164]
Step 5 of 5: pyruvate kinase (EC 2.7.1.40). Genes: pyk (C5745_13815, A0A2S9J1P6)
  pyruvate + ATP = phosphoenolpyruvate + ADP + H(+) [RHEA:18157]
